Organism: Kytococcus aerolatus. Proteins placed by automatic annotation (unreviewed entries).

Member: beta-ketoacyl-[acyl-carrier-protein] synthase III (EC 2.3.1.180). Genes: SAMN05445756_1855 (A0A212U2W3)
  malonyl-[ACP] + acetyl-CoA + H(+) = 3-oxobutanoyl-[ACP] + CO2 + CoA [RHEA:12080]
Member: beta-ketoacyl-[acyl-carrier-protein] synthase I (EC 2.3.1.41); beta-ketoacyl-[acyl-carrier-protein] synthase II (EC 2.3.1.179). Genes: SAMN05445756_1853 (A0A212U2W6)
  a fatty acyl-[ACP] + malonyl-[ACP] + H(+) = a 3-oxoacyl-[ACP] + holo-[ACP] + CO2 [RHEA:22836]
  (9Z)-hexadecenoyl-[ACP] + malonyl-[ACP] + H(+) = 3-oxo-(11Z)-octadecenoyl-[ACP] + holo-[ACP] + CO2 [RHEA:55040]
Other members. Genes: acpP (SAMN05445756_1854, A0A212U2J9)

Pathway: fatty acid biosynthesis (lipid metabolism) in Kytococcus aerolatus.
